NAD(+) biosynthesis in Crassaminicella thermophila

Class: Cofactor biosynthesis. Proteins placed by automatic annotation (unreviewed entries).

Sub-pathway: iminoaspartate from L-aspartate (oxidase route)
Step 1 of 1: L-aspartate oxidase (EC 1.4.3.16). Genes: nadB (FQB35_00175, A0A5C0SAE8)
  L-aspartate + O2 = iminosuccinate + H2O2 [RHEA:25876]

Sub-pathway: quinolinate from iminoaspartate
Step 1 of 1: quinolinate synthase (EC 2.5.1.72). Genes: nadA (FQB35_00170, A0A5C0S9X0)
  iminosuccinate + dihydroxyacetone phosphate = quinolinate + phosphate + 2 H2O + H(+) [RHEA:25888]

Sub-pathway: nicotinate D-ribonucleotide from quinolinate
Step 1 of 1: nicotinate-nucleotide diphosphorylase (carboxylating) (EC 2.4.2.19). Genes: nadC (FQB35_00180, A0A5C0S8Q5)
  nicotinate beta-D-ribonucleotide + CO2 + diphosphate = quinolinate + 5-phospho-alpha-D-ribose 1-diphosphate + 2 H(+) [RHEA:12733]

Sub-pathway: deamido-NAD(+) from nicotinate D-ribonucleotide
Step 1 of 1: nicotinate-nucleotide adenylyltransferase (EC 2.7.7.18). Genes: nadD (FQB35_06440, A0A5C0SK92)
  nicotinate beta-D-ribonucleotide + ATP + H(+) = deamido-NAD(+) + diphosphate [RHEA:22860]

Sub-pathway: NAD(+) from deamido-NAD(+) (ammonia route)
Step 1 of 1: NAD(+) synthase (EC 6.3.1.5). Genes: nadE (FQB35_08435, A0A5C0SEN5)
  deamido-NAD(+) + NH4(+) + ATP = AMP + diphosphate + NAD(+) + H(+) [RHEA:21188]
